MapMan bin: Amino acid metabolism > biosynthesis > glutamate family > glutamate-derived amino acids > ornithine > N2-acetylornithine aminotransferase
Species: Dioscorea dumetorum
Database: MapMan bin assignment (PLAZA 5.0)
Identifier: 4.1.1.1.1.4
Parent bin: Amino acid metabolism > biosynthesis > glutamate family > glutamate-derived amino acids > ornithine

Genes assigned to this bin (1):
- DDU479G0260
